Organism: Acetobacter okinawensis. Proteins placed by automatic annotation (unreviewed entries).

Sub-pathway: IMP from 5-formamido-1-(5-phospho-D-ribosyl)imidazole-4-carboxamide
Step 1 of 1: IMP cyclohydrolase (EC 3.5.4.10); phosphoribosylaminoimidazolecarboxamide formyltransferase (EC 2.1.2.3). Genes: purH (HK26_04405, A0A252BYH3)
  IMP + H2O = 5-formamido-1-(5-phospho-D-ribosyl)imidazole-4-carboxamide [RHEA:18445]
  (6R)-10-formyltetrahydrofolate + 5-amino-1-(5-phospho-beta-D-ribosyl)imidazole-4-carboxamide = 5-formamido-1-(5-phospho-D-ribosyl)imidazole-4-carboxamide + (6S)-5,6,7,8-tetrahydrofolate [RHEA:22192]

Sub-pathway: N(1)-(5-phospho-D-ribosyl)glycinamide from 5-phospho-alpha-D-ribose 1-diphosphate
Step 1 of 2: amidophosphoribosyltransferase (EC 2.4.2.14). Genes: purF (HK26_03410, A0A252BTJ1)
  5-phospho-beta-D-ribosylamine + L-glutamate + diphosphate = 5-phospho-alpha-D-ribose 1-diphosphate + L-glutamine + H2O [RHEA:14905]
Step 2 of 2: phosphoribosylamine--glycine ligase (EC 6.3.4.13). Genes: purD (HK26_08805, A0A252BRG5)
  5-phospho-beta-D-ribosylamine + glycine + ATP = N(1)-(5-phospho-beta-D-ribosyl)glycinamide + ADP + phosphate + H(+) [RHEA:17453]

Sub-pathway: N(2)-formyl-N(1)-(5-phospho-D-ribosyl)glycinamide from N(1)-(5-phospho-D-ribosyl)glycinamide (10-formyl THF route)
Step 1 of 1: phosphoribosylglycinamide formyltransferase 1 (EC 2.1.2.2). Genes: purN (HK26_09575, A0A252BWE0)
  N(1)-(5-phospho-beta-D-ribosyl)glycinamide + (6R)-10-formyltetrahydrofolate = N(2)-formyl-N(1)-(5-phospho-beta-D-ribosyl)glycinamide + (6S)-5,6,7,8-tetrahydrofolate + H(+) [RHEA:15053]

Sub-pathway: 5-amino-1-(5-phospho-D-ribosyl)imidazole from N(2)-formyl-N(1)-(5-phospho-D-ribosyl)glycinamide
Step 1 of 2: phosphoribosylformylglycinamidine synthase (EC 6.3.5.3). Genes: purS (HK26_11305, A0A252BX08), purL (HK26_11290, A0A252BXC6)
  N(2)-formyl-N(1)-(5-phospho-beta-D-ribosyl)glycinamide + L-glutamine + ATP + H2O = 2-formamido-N(1)-(5-O-phospho-beta-D-ribosyl)acetamidine + L-glutamate + ADP + phosphate + H(+) [RHEA:17129]
Step 1 of 2: phosphoribosylformylglycinamidine synthase (EC 6.3.5.3); glutaminase (EC 3.5.1.2). Genes: purQ (HK26_11295, A0A252BX41)
  N(2)-formyl-N(1)-(5-phospho-beta-D-ribosyl)glycinamide + L-glutamine + ATP + H2O = 2-formamido-N(1)-(5-O-phospho-beta-D-ribosyl)acetamidine + L-glutamate + ADP + phosphate + H(+) [RHEA:17129]
  L-glutamine + H2O = L-glutamate + NH4(+) [RHEA:15889]
Step 2 of 2: phosphoribosylformylglycinamidine cyclo-ligase (EC 6.3.3.1). Genes: purM (HK26_09580, A0A252BW47)
  2-formamido-N(1)-(5-O-phospho-beta-D-ribosyl)acetamidine + ATP = 5-amino-1-(5-phospho-beta-D-ribosyl)imidazole + ADP + phosphate + H(+) [RHEA:23032]

Sub-pathway: 5-amino-1-(5-phospho-D-ribosyl)imidazole-4-carboxylate from 5-amino-1-(5-phospho-D-ribosyl)imidazole (N5-CAIR route)
Step 1 of 2: 5-(carboxyamino)imidazole ribonucleotide synthase (EC 6.3.4.18). Genes: purK (HK26_10470, A0A252BWK1)
  5-amino-1-(5-phospho-beta-D-ribosyl)imidazole + hydrogencarbonate + ATP = 5-carboxyamino-1-(5-phospho-D-ribosyl)imidazole + ADP + phosphate + 2 H(+) [RHEA:19317]
Step 2 of 2: 5-(carboxyamino)imidazole ribonucleotide mutase (EC 5.4.99.18). Genes: purE (HK26_10475, A0A252BWL0)
  5-carboxyamino-1-(5-phospho-D-ribosyl)imidazole + H(+) = 5-amino-1-(5-phospho-D-ribosyl)imidazole-4-carboxylate [RHEA:13193]

Sub-pathway: 5-amino-1-(5-phospho-D-ribosyl)imidazole-4-carboxamide from 5-amino-1-(5-phospho-D-ribosyl)imidazole-4-carboxylate
Step 1 of 2: phosphoribosylaminoimidazolesuccinocarboxamide synthase (EC 6.3.2.6). Genes: purC (HK26_11310, A0A252BX85)
  5-amino-1-(5-phospho-D-ribosyl)imidazole-4-carboxylate + L-aspartate + ATP = (2S)-2-[5-amino-1-(5-phospho-beta-D-ribosyl)imidazole-4-carboxamido]succinate + ADP + phosphate + 2 H(+) [RHEA:22628]
Step 2 of 2: adenylosuccinate lyase (EC 4.3.2.2). Genes: HK26_11315 (A0A252BXA4)
  N(6)-(1,2-dicarboxyethyl)-AMP = fumarate + AMP [RHEA:16853]
  (2S)-2-[5-amino-1-(5-phospho-beta-D-ribosyl)imidazole-4-carboxamido]succinate = 5-amino-1-(5-phospho-beta-D-ribosyl)imidazole-4-carboxamide + fumarate [RHEA:23920]

Sub-pathway: formate from 10-formyl-5,6,7,8-tetrahydrofolate
Step 1 of 1: formyltetrahydrofolate deformylase (EC 3.5.1.10). Genes: purU (HK26_07960, A0A252BY00)
  (6R)-10-formyltetrahydrofolate + H2O = (6S)-5,6,7,8-tetrahydrofolate + formate + H(+) [RHEA:19833]

Pathway: IMP biosynthesis via de novo pathway (purine metabolism) in Acetobacter okinawensis.
